Pathway: Tryptophan metabolism - Pseudomonas brassicacearum subsp. brassicacearum NFM421
KEGG pathway pba00380
Organism: Pseudomonas brassicacearum subsp. brassicacearum NFM421 (Prokaryotes > Bacteria > other Gammaproteobacteria > Pseudomonas)
Projected from a reference pathway through KEGG orthologs, so not all of it need apply to this organism.
Class: Metabolism > Amino acid metabolism

## Reactions
  3-Hydroxyanthranilate => Cinnavalininate. 2 3-Hydroxyanthranilate + 4 Oxygen <=> Cinnavalininate + 2 Superoxide + 2 Hydrogen peroxide + 2 H+ (R02670, EC 1.11.1.21, 1.11.1.6). Catalysed by catalase: PSEBR_a32, PSEBR_a5071, PSEBR_a4890, PSEBR_a1837, PSEBR_a2083; catalase-peroxidase: Bifunctional protein: catalase (PSEBR_a710).
  Indole-3-acetaldehyde => Indole-3-acetate. Indole-3-acetaldehyde + NAD+ + H2O <=> Indole-3-acetate + NADH + H+ (R02678, EC 1.2.1.3). Catalysed by aldehyde dehydrogenase (NAD+): PSEBR_a3647, PSEBR_a2074, PSEBR_a3511, PSEBR_a2154.
  (Indol-3-yl)acetamide => Indole-3-acetate. (Indol-3-yl)acetamide + H2O <=> Indole-3-acetate + Ammonia (R03096, EC 3.5.1.4). Catalysed by amidase: PSEBR_a2721, PSEBR_a3685, PSEBR_a2499.
  3-Indoleacetonitrile => Indole-3-acetate. 3-Indoleacetonitrile + 2 H2O <=> Indole-3-acetate + Ammonia (R03093, EC 3.5.5.1). Catalysed by nitrilase: PSEBR_a3130, PSEBR_a3473.
  3-Hydroxykynurenamine => 4,8-Dihydroxyquinoline. 3-Hydroxykynurenamine + Oxygen <=> 4,8-Dihydroxyquinoline + Ammonia + Hydrogen peroxide (R04907, EC 1.4.3.4). Catalysed by monoamine oxidase: PSEBR_a5290.
  2-Oxoadipate => Glutaryl-CoA. 2-Oxoadipate + CoA + NAD+ <=> Glutaryl-CoA + CO2 + NADH + H+ (R01933, EC 1.2.1.-). Catalysed by dihydrolipoyl dehydrogenase: PSEBR_a3381, PSEBR_a4138, PSEBR_a5619; 2-oxoglutarate dehydrogenase E2 component (dihydrolipoamide succinyltransferase): PSEBR_a4139.
  Glutaryl-CoA => Crotonoyl-CoA. Glutaryl-CoA + Electron-transferring flavoprotein <=> Crotonoyl-CoA + Reduced electron-transferring flavoprotein + CO2 (R02488, EC 1.3.8.6). Catalysed by glutaryl-CoA dehydrogenase: PSEBR_a156.
  Crotonoyl-CoA => (S)-3-Hydroxybutanoyl-CoA. (S)-3-Hydroxybutanoyl-CoA <=> Crotonoyl-CoA + H2O (R03026, EC 4.2.1.17). Catalysed by enoyl-CoA hydratase: PSEBR_a2935; 3-hydroxyacyl-CoA dehydrogenase / enoyl-CoA hydratase / 3-hydroxybutyryl-CoA epimerase: PSEBR_a4005; 3-hydroxyacyl-CoA dehydrogenase / enoyl-CoA hydratase / 3-hydroxybutyryl-CoA epimerase / enoyl-CoA isomerase: PSEBR_a1747.
  (S)-3-Hydroxybutanoyl-CoA => Acetoacetyl-CoA. (S)-3-Hydroxybutanoyl-CoA + NAD+ <=> Acetoacetyl-CoA + NADH + H+ (R01975, EC 1.1.1.35). Catalysed by 3-hydroxyacyl-CoA dehydrogenase / enoyl-CoA hydratase / 3-hydroxybutyryl-CoA epimerase: PSEBR_a4005; 3-hydroxyacyl-CoA dehydrogenase / enoyl-CoA hydratase / 3-hydroxybutyryl-CoA epimerase / enoyl-CoA isomerase: PSEBR_a1747.
  Acetoacetyl-CoA => Acetyl-CoA. 2 Acetyl-CoA <=> CoA + Acetoacetyl-CoA (R00238, EC 2.3.1.9). Catalysed by acetyl-CoA C-acetyltransferase: PSEBR_a2061, PSEBR_a652, PSEBR_a1904, PSEBR_a2937, PSEBR_a4006.
  5-Hydroxykynurenamine => 4,6-Dihydroxyquinoline. 5-Hydroxykynurenamine + H2O + Oxygen <=> 4,6-Dihydroxyquinoline + Ammonia + Hydrogen peroxide + H2O (R04908, EC 1.4.3.4). Catalysed by monoamine oxidase: PSEBR_a5290.
  Serotonin => 5-Hydroxyindoleacetaldehyde. Serotonin + H2O + Oxygen <=> 5-Hydroxyindoleacetaldehyde + Ammonia + Hydrogen peroxide (R02908, EC 1.4.3.4). Catalysed by monoamine oxidase: PSEBR_a5290.
  5-Hydroxyindoleacetaldehyde => 5-Hydroxyindoleacetate. 5-Hydroxyindoleacetaldehyde + NAD+ + H2O <=> 5-Hydroxyindoleacetate + H+ + NADH (R04903, EC 1.2.1.3). Catalysed by aldehyde dehydrogenase (NAD+): PSEBR_a3647, PSEBR_a2074, PSEBR_a3511, PSEBR_a2154.
  Tryptamine => Indole-3-acetaldehyde. Tryptamine + H2O + Oxygen <=> Indole-3-acetaldehyde + Ammonia + Hydrogen peroxide (R02173, EC 1.4.3.4). Catalysed by monoamine oxidase: PSEBR_a5290.
